7-cyano-7-deazaguanine biosynthesis in Leifsonia shinshuensis

Class: Purine metabolism. Proteins placed by automatic annotation (unreviewed entries).

Member: 6-carboxytetrahydropterin synthase (EC 4.1.2.50). Genes: HNR13_003978 (A0A853D2M4)
  7,8-dihydroneopterin 3'-triphosphate + H2O = 6-carboxy-5,6,7,8-tetrahydropterin + triphosphate + acetaldehyde + 2 H(+) [RHEA:27966]
